Phascolarctobacterium faecium G104
==================================

Carbohydrate-active enzymes of this genome, by CAZy family (locus or protein name [GenBank protein]).
Taxonomy ID: 33025
Lineage: cellular organisms; Bacteria; Bacillati; Bacillota; Negativicutes; Acidaminococcales; Acidaminococcaceae; Phascolarctobacterium
Glycoside Hydrolases (GH) in 4 proteins; GlycosylTransferases (GT) in 33 proteins; Carbohydrate Esterases (CE) in 2 proteins

GH3 (1): H9Y09_02085 (NagZ) [QNP77560.1]
GH23 (1): H9Y09_10840 [QNP77119.1]
GH171 (1): H9Y09_04700 [QNP78041.1]
GHnc (1): H9Y09_06300 [QNP78284.1]
GT2 (9): H9Y09_08125 (fragment) [QNP76669.1]; H9Y09_00250 [QNP77235.1]; H9Y09_04990 [QNP78262.1]; H9Y09_00220 [QNP77229.1]; H9Y09_07720 [QNP76606.1]; H9Y09_10510 [QNP77063.1]; H9Y09_00230 [QNP77231.1]; H9Y09_10490 [QNP77059.1]; H9Y09_09455 [QNP76880.1]
GT4 (2): H9Y09_00215 [QNP77228.1]; H9Y09_01805 [QNP77518.1]
GT8 (4): H9Y09_00265 [QNP77238.1]; H9Y09_00240 [QNP77233.1]; H9Y09_10400 [QNP77043.1]; H9Y09_08710 [QNP76758.1]
GT9 (3): H9Y09_01790 [QNP77515.1]; H9Y09_00275 (WaaC) [QNP77240.1]; H9Y09_00270 [QNP77239.1]
GT14 (1): H9Y09_10485 [QNP77058.1]
GT19 (1): H9Y09_03905 (LpxB) [QNP77898.1]
GT26 (1): H9Y09_07705 [QNP76603.1]
GT28 (2): H9Y09_07550 [QNP76577.1]; H9Y09_09640 (MurG) [QNP76910.1]
GT30 (1): H9Y09_03915 (LpxK) [QNP77900.1]
GT32 (1): H9Y09_08120 [QNP76668.1]
GT51 (2): H9Y09_08580 [QNP76735.1]; H9Y09_10005 [QNP76977.1]
GT112 (2): H9Y09_11125 [QNP78359.1]; H9Y09_00710 [QNP78211.1]
GT113 (1): H9Y09_08115 [QNP76667.1]
GT119 (2): H9Y09_01225 [QNP77408.1]; H9Y09_04300 (RodA) [QNP77967.1]
GT121 (1): H9Y09_00225 [QNP77230.1]
CE4 (1): H9Y09_03665 [QNP77857.1]
CE11 (1): H9Y09_03885 (LpxC) [QNP78243.1]